Pathway: Steroid biosynthesis - Acanthaster planci (crown-of-thorns starfish)
KEGG pathway aplc00100
Organism: Acanthaster planci (crown-of-thorns starfish) (Eukaryotes > Animals > other Deuterostomes > Echinoderms)
The steps and any description are KEGG's general ones. This genome's genes are matched to them by orthology.
Class: Metabolism > Lipid metabolism

Cholesterol biosynthesis, FPP => cholesterol (module M00101, partly present)
(1) trans,trans-Farnesyl diphosphate => Presqualene diphosphate. 2 trans,trans-Farnesyl diphosphate <=> Diphosphate + Presqualene diphosphate (R00702, EC 2.5.1.21). Catalysed by farnesyl-diphosphate farnesyltransferase: fdft1 (110975329).
(2) Presqualene diphosphate => Squalene. Presqualene diphosphate + NADPH + H+ <=> Diphosphate + Squalene + NADP+ (R02872, EC 2.5.1.21). Catalysed by farnesyl-diphosphate farnesyltransferase: fdft1.
(3) Squalene => (S)-2,3-Epoxysqualene. Squalene + Oxygen + [Reduced NADPH---hemoprotein reductase] <=> (S)-2,3-Epoxysqualene + [Oxidized NADPH---hemoprotein reductase] + H2O (R02874, EC 1.14.14.17). Catalysed by squalene monooxygenase: sqle (110978788).
(4) (S)-2,3-Epoxysqualene => Lanosterol. Reaction R03199. No gene is listed for this step.
(5) Lanosterol => 4,4-Dimethyl-5alpha-cholesta-8,14,24-trien-3beta-ol. Lanosterol + 3 [Reduced NADPH---hemoprotein reductase] + 3 Oxygen <=> 4,4-Dimethyl-5alpha-cholesta-8,14,24-trien-3beta-ol + Formate + 3 [Oxidized NADPH---hemoprotein reductase] + 4 H2O (R05640, EC 1.14.14.154). Catalysed by sterol 14alpha-demethylase: cyp51a1 (110975221).
(6) 4,4-Dimethyl-5alpha-cholesta-8,14,24-trien-3beta-ol => 14-Demethyllanosterol. 14-Demethyllanosterol + NADP+ <=> 4,4-Dimethyl-5alpha-cholesta-8,14,24-trien-3beta-ol + NADPH + H+ (R05639, EC 1.3.1.70). Catalysed by Delta14-sterol reductase (lamin-B receptor): 110974280, 110974347.
(7) 14-Demethyllanosterol => 4alpha-Methylzymosterol-4-carboxylate. 14-Demethyllanosterol + 6 Ferrocytochrome b5 + 3 Oxygen + 6 H+ <=> 4alpha-Methylzymosterol-4-carboxylate + 6 Ferricytochrome b5 + 4 H2O (R07509, EC 1.14.18.9). Catalysed by methylsterol monooxygenase: 110977365.
(8) 4alpha-Methylzymosterol-4-carboxylate => 3-Keto-4-methylzymosterol. 4alpha-Methylzymosterol-4-carboxylate + NADP+ <=> 3-Keto-4-methylzymosterol + NADPH + H+ + CO2 (R07494, EC 1.1.1.170). Catalysed by sterol-4alpha-carboxylate 3-dehydrogenase (decarboxylating): nsdhl (110983741).
(9) 3-Keto-4-methylzymosterol => 4alpha-Methylzymosterol. 3-Keto-4-methylzymosterol + NADPH + H+ <=> 4alpha-Methylzymosterol + NADP+ (R07495, EC 1.1.1.270). Catalysed by 17beta-estradiol 17-dehydrogenase / 3beta-hydroxysteroid 3-dehydrogenase: hsd17b7 (110976300).
(10) 4alpha-Methylzymosterol => 4alpha-Carboxy-5alpha-cholesta-8,24-dien-3beta-ol. 4alpha-Methylzymosterol + 6 Ferrocytochrome b5 + 3 Oxygen + 6 H+ <=> 4alpha-Carboxy-5alpha-cholesta-8,24-dien-3beta-ol + 6 Ferricytochrome b5 + 4 H2O (R12403, EC 1.14.18.9). Catalysed by methylsterol monooxygenase: 110977365.
(11) 4alpha-Carboxy-5alpha-cholesta-8,24-dien-3beta-ol => Zymosterone. 4alpha-Carboxy-5alpha-cholesta-8,24-dien-3beta-ol + NADP+ <=> Zymosterone + NADPH + H+ + CO2 (R12404, EC 1.1.1.170). Catalysed by sterol-4alpha-carboxylate 3-dehydrogenase (decarboxylating): nsdhl.
(12) Zymosterone => Zymosterol. Zymosterone + NADPH + H+ <=> Zymosterol + NADP+ (R12405, EC 1.1.1.270). Catalysed by 17beta-estradiol 17-dehydrogenase / 3beta-hydroxysteroid 3-dehydrogenase: hsd17b7.
(13) Zymosterol <=> 5alpha-Cholest-8-en-3beta-ol. Zymosterol + NADPH + H+ <=> 5alpha-Cholest-8-en-3beta-ol + NADP+ (R07498, EC 1.3.1.72). Catalysed by Delta24-sterol reductase: 110985153, 110985154.
(14) 5alpha-Cholest-8-en-3beta-ol => Lathosterol. Lathosterol <=> 5alpha-Cholest-8-en-3beta-ol (R03353, EC 5.3.3.5). Catalysed by cholestenol Delta-isomerase: 110974080, 110974081, 110974117.
(15) Lathosterol => 7-Dehydrocholesterol. Lathosterol + 2 Ferrocytochrome b5 + Oxygen + 2 H+ <=> 7-Dehydrocholesterol + 2 Ferricytochrome b5 + 2 H2O (R07215, EC 1.14.19.20). Catalysed by Delta7-sterol 5-desaturase: 110980086, sc5d (110980107), 110983476, 110983540.
(16) 7-Dehydrocholesterol => Cholesterol. Cholesterol + NAD+ <=> 7-Dehydrocholesterol + NADH + H+ (R01451, EC 1.3.1.21). Catalysed by 7-dehydrocholesterol reductase: 110978603. Alternatively: Cholesterol + NADP+ <=> 7-Dehydrocholesterol + NADPH + H+ (R01456, EC 1.3.1.21). Catalysed by 7-dehydrocholesterol reductase: 110978603.

Further reactions
- Obtusifoliol => 4alpha-Methyl-5alpha-ergosta-8,14,24(28)-trien-3beta-ol. Obtusifoliol + 3 [Reduced NADPH---hemoprotein reductase] + 3 Oxygen <=> 4alpha-Methyl-5alpha-ergosta-8,14,24(28)-trien-3beta-ol + Formate + 3 [Oxidized NADPH---hemoprotein reductase] + 4 H2O (R05731, EC 1.14.14.154). Catalysed by sterol 14alpha-demethylase: cyp51a1.
- 4alpha-Methylfecosterol <=> 24-Methylenelophenol (R07484, EC 5.3.3.5). Catalysed by cholestenol Delta-isomerase: 110974080, 110974081, 110974117.
- Delta7-Avenasterol => 5-Dehydroavenasterol. Delta7-Avenasterol + 2 Ferrocytochrome b5 + Oxygen + 2 H+ <=> 5-Dehydroavenasterol + 2 Ferricytochrome b5 + 2 H2O (R07486, EC 1.14.19.20). Catalysed by Delta7-sterol 5-desaturase: 110980086, sc5d, 110983476, 110983540.
- 5-Dehydroavenasterol <=> Isofucosterol (R07487, EC 1.3.1.21). Catalysed by 7-dehydrocholesterol reductase: 110978603.
- Isofucosterol => beta-Sitosterol. Isofucosterol + NADPH + H+ <=> beta-Sitosterol + NADP+ (R07488, EC 1.3.1.-). Catalysed by Delta24-sterol reductase: 110985153, 110985154.
- Episterol => 5-Dehydroepisterol. Episterol + 2 Ferrocytochrome b5 + Oxygen + 2 H+ <=> 5-Dehydroepisterol + 2 Ferricytochrome b5 + 2 H2O (R07491, EC 1.14.19.20). Catalysed by Delta7-sterol 5-desaturase: 110980086, sc5d, 110983476, 110983540.
- 5-Dehydroepisterol <=> 24-Methylenecholesterol (R07492, EC 1.3.1.21). Catalysed by 7-dehydrocholesterol reductase: 110978603.
- 24-Methylenecholesterol => Campesterol. 24-Methylenecholesterol + NADPH + H+ <=> Campesterol + NADP+ (R07493, EC 1.3.1.-). Catalysed by Delta24-sterol reductase: 110985153, 110985154.
- Episterol => 5,7,24(28)-Ergostatrienol. Episterol + 2 Ferrocytochrome b5 + Oxygen + 2 H+ <=> 5,7,24(28)-Ergostatrienol + 2 Ferricytochrome b5 + 2 H2O (R07505). Catalysed by Delta7-sterol 5-desaturase: 110980086, sc5d, 110983476, 110983540.
- 24-Methylenecholesterol => 24-epi-Campesterol. 24-Methylenecholesterol + NADPH + H+ <=> 24-epi-Campesterol + NADP+ (R11096, EC 1.3.1.-). Catalysed by Delta24-sterol reductase: 110985153, 110985154.
- Lanosterol <=> 24,25-Dihydrolanosterol. Lanosterol + NADPH + H+ <=> 24,25-Dihydrolanosterol + NADP+ (R03689, EC 1.3.1.72). Catalysed by Delta24-sterol reductase: 110985153, 110985154.
- Lanosterol => 4,4-Dimethyl-5alpha-cholesta-8,14,24-trien-3beta-ol. Lanosterol + 6 Reduced ferredoxin + 6 H+ + 3 Oxygen <=> 4,4-Dimethyl-5alpha-cholesta-8,14,24-trien-3beta-ol + Formate + 6 Oxidized ferredoxin + 4 H2O (R12323, EC 1.14.15.36). Catalysed by sterol 14alpha-demethylase: cyp51a1.
- 14-Demethyllanosterol <=> 4,4-Dimethyl-5alpha-cholesta-8-en-3beta-ol. 14-Demethyllanosterol + NADPH + H+ <=> 4,4-Dimethyl-5alpha-cholesta-8-en-3beta-ol + NADP+ (R07499, EC 1.3.1.72). Catalysed by Delta24-sterol reductase: 110985153, 110985154.
- Zymosterol <=> 5alpha-Cholesta-7,24-dien-3beta-ol (R04804, EC 5.3.3.5). Catalysed by cholestenol Delta-isomerase: 110974080, 110974081, 110974117.
- 7-Dehydrodesmosterol <=> 7-Dehydrocholesterol. 7-Dehydrodesmosterol + NADPH + H+ <=> 7-Dehydrocholesterol + NADP+ (R07507, EC 1.3.1.72). Catalysed by Delta24-sterol reductase: 110985153, 110985154.
- Lathosterol <=> 5alpha-Cholesta-7,24-dien-3beta-ol. Lathosterol + NADP+ <=> 5alpha-Cholesta-7,24-dien-3beta-ol + NADPH + H+ (R05703, EC 1.3.1.72). Catalysed by Delta24-sterol reductase: 110985153, 110985154.
- Cholesterol <=> Desmosterol. Cholesterol + NADP+ <=> Desmosterol + H+ + NADPH (R01457, EC 1.3.1.72). Catalysed by Delta24-sterol reductase: 110985153, 110985154.
- Cholesterol <=> Cholesterol ester. Acyl-CoA + Cholesterol <=> CoA + Cholesterol ester (R01461, EC 2.3.1.26). Catalysed by sterol O-acyltransferase: 110974464.
- Cholesterol ester => Cholesterol. Cholesterol ester + H2O <=> Cholesterol + Fatty acid (R01462, EC 3.1.1.13). Catalysed by lysosomal acid lipase/cholesteryl ester hydrolase: 110976933, 110991227.
